Type II secretion/Type IV pili in Pedobacter heparinus DSM 2366

Genome GCF_000023825.1 (Bacteroidota); 4 of 27 orthologous groups present.

- GspD, Type II/type III secretion systems/type IV pilus secretin GspD/PulD/PilQ/YscC/InvG/EscC/HrcC,GspD/ SctC family (COG1450): PHEP_RS05505 (WP_012781265.1, 655 aa)
- GspE, Type II secretion system/type IV pilus assembly ATPase GspE/PulE/PilB (COG2804): PHEP_RS05500 (WP_012781264.1, 477 aa)
- GspF, Type II secretion system/type IV pilus membrane platform protein GspF/PulF/PilC (COG1459): PHEP_RS05550 (WP_012781274.1, 385 aa)
- PilF, Type IV pilus assembly pilotin PilF, contains TPR repeats (COG3063): PHEP_RS20500 (WP_015809911.1, 1046 aa)
Not found in this genome: EpsS (COG6003), FimT (COG4970), GspC (COG3031), GspL (COG4972), GspM (COG3166), GspN (COG6001), GspO (COG1989), GspO (COG2165), GspS (COG6002), ComE (COG4796), PulJ (COG4795), PilO (COG3167), FimV (COG3170), PilA (COG4969), PilE (COG4968), PilJ (COG6004), PilT (COG2805), PilV (COG4967), PilW (COG4966), PilX (COG4726), PilY1 (COG3419), PilX2 (COG6006), PilY2 (COG6005)
